Organism: Segatella copri DSM 18205. Proteins placed by automatic annotation (unreviewed entries).

Other members. Genes: mtnN (PREVCOP_06412, D1PGP9)

Pathway: L-methionine biosynthesis via salvage pathway (amino-acid biosynthesis) in Segatella copri DSM 18205.
